Protein lipoylation via exogenous pathway in Pediococcus acidilactici DSM 20284

Class: Protein modification. Proteins placed by automatic annotation (unreviewed entries).

Sub-pathway: protein N(6)-(lipoyl)lysine from lipoate
Step 1 of 2: lipoate--protein ligase (EC 6.3.1.20). Genes: lplA (HMPREF0623_1230, E0NH33)
  L-lysyl-[lipoyl-carrier protein] + (R)-lipoate + ATP = N(6)-[(R)-lipoyl]-L-lysyl-[lipoyl-carrier protein] + AMP + diphosphate + H(+) [RHEA:49288]
